Organism: Sphingomonas mucosissima. Proteins placed by automatic annotation (unreviewed entries).

Member: preQ1 synthase (EC 1.7.1.13). Genes: queF (SPMU_15490, A0A245ZLD9)
  7-aminomethyl-7-carbaguanine + 2 NADP(+) = 7-cyano-7-carbaguanine + 2 NADPH + 3 H(+) [RHEA:13409]
Member: tRNA-guanosine(34) preQ1 transglycosylase (EC 2.4.2.29). Genes: tgt (SPMU_07230, A0A245ZRN2)
  7-aminomethyl-7-carbaguanine + guanosine(34) in tRNA = 7-aminomethyl-7-carbaguanosine(34) in tRNA + guanine [RHEA:24104]
Member: S-adenosylmethionine:tRNA ribosyltransferase-isomerase (EC 2.4.99.17). Genes: queA (SPMU_17460, A0A245ZM03)
  7-aminomethyl-7-carbaguanosine(34) in tRNA + S-adenosyl-L-methionine = epoxyqueuosine(34) in tRNA + adenine + L-methionine + 2 H(+) [RHEA:32155]
Member: epoxyqueuosine reductase (EC 1.17.99.6). Genes: queH (SPMU_14030, A0A245ZTI8)
  epoxyqueuosine(34) in tRNA + AH2 = queuosine(34) in tRNA + A + H2O [RHEA:32159]

Pathway: tRNA-queuosine biosynthesis (trna modification) in Sphingomonas mucosissima.
